Flp/Tad pili in Mycetocola zhujimingii CGMCC 1.16372

Genome GCF_003065425.1 (Actinomycetota); 3 of 12 orthologous groups present.

- CpaF, Flp/Tad pilus assembly ATPase CpaF/TadA (COG4962): C3E77_RS03140 (WP_232528917.1, 311 aa), C3E77_RS09525 (WP_108391420.1, 410 aa)
- TadB, Flp/Tad pilus assembly platform protein TadB (COG4965): C3E77_RS03145 (WP_108390299.1, 362 aa), C3E77_RS09520 (WP_108391419.1, 287 aa)
- TadC, Flp/Tad pilus assembly platform protein TadC (COG2064): C3E77_RS09515 (WP_198412134.1, 312 aa)
Not found in this genome: CpaA (COG4960), CpaB (COG3745), CpaC (COG4964), CpaE (COG4963), Flp (COG3847), RcpB (COG6008), TadD (COG5010), TadE (COG4961), TadF (COG6007)
